10-trans-heptadecenoyl-CoA degradation (MFE-dependent, yeast) in Paragemmobacter aquarius
Subsystem of Gemmobacter-aquarius (paromita98/RECONSTRUCTION-OF-GENOME-SCALE-METABOLIC-MODEL), a genome-scale metabolic model of Paragemmobacter aquarius. It holds 19 reactions.

1. Succinyl-CoA:acetyl-CoA C-acyltransferase (rxn00598_c0), EC 2.3.1.9, 2.3.1.16
   CoA + 3-Oxoadipyl-CoA → Acetyl-CoA + Succinyl-CoA  (cytosol)
   KEGG R00829; MetaNetX MNXR94967

2. acetyl-CoA:propanoyl-CoA 2-C-acetyltransferase (rxn00676_c0), EC 2.3.1.9, 2.3.1.16
   Acetyl-CoA + Propionyl-CoA ⇌ CoA + 2-Methylacetoacetyl-CoA  (cytosol)
   KEGG R00927; MetaNetX MNXR95195

3. butanoyl-CoA:acetyl-CoA C-butanoyltransferase (rxn00874_c0), EC 2.3.1.9, 2.3.1.16
   Acetyl-CoA + Butyryl-CoA ⇌ CoA + 3-Oxohexanoyl-CoA  (cytosol)
   KEGG R01177; MetaNetX MNXR95196

4. Octanoyl-CoA:acetyl-CoA C-acyltransferase (rxn02680_c0), EC 2.3.1.9, 2.3.1.16
   Acetyl-CoA + Octanoyl-CoA ⇌ CoA + 3-Oxodecanoyl-CoA  (cytosol)
   KEGG R03778; MetaNetX MNXR95198

5. myristoyl-CoA:acetylCoA C-myristoyltransferase (rxn02804_c0), EC 2.3.1.9, 2.3.1.16
   Acetyl-CoA + Myristoyl-CoA ⇌ CoA + 3-Oxopalmitoyl-CoA  (cytosol)
   KEGG R03991; MetaNetX MNXR95203

6. Decanoyl-CoA:acetyl-CoA C-acyltransferase (rxn03243_c0), EC 2.3.1.9, 2.3.1.16
   Acetyl-CoA + Decanoyl-CoA ⇌ CoA + 3-Oxododecanoyl-CoA  (cytosol)
   KEGG R04742; MetaNetX MNXR95200

7. Hexanoyl-CoA:acetyl-CoA C-acyltransferase (rxn03248_c0), EC 2.3.1.9, 2.3.1.16
   Acetyl-CoA + Hexanoyl-CoA ⇌ CoA + 3-Oxooctanoyl-CoA  (cytosol)
   KEGG R04747; MetaNetX MNXR109092

8. rxn03796 (rxn03796_c0), EC 2.3.1.9, 2.3.1.16
   CoA + Benzoyl acetyl-CoA ⇌ H+ + Acetyl-CoA + Benzoyl-CoA  (cytosol)
   KEGG R05506; MetaNetX MNXR109642

9. Acyl-CoA:acetyl-CoA C-acyltransferase (rxn05831_c0), EC 2.3.1.9, 2.3.1.16
   Acetyl-CoA + Acyl-CoA ⇌ CoA + 3-Oxoacyl-CoA  (cytosol)
   KEGG R00391; MetaNetX MNXR100928

10. Lauroyl-CoA:acetyl-CoA C-acyltransferase (rxn06510_c0), EC 2.3.1.9, 2.3.1.16
   Acetyl-CoA + Lauroyl-CoA ⇌ CoA + 3-Oxotetradecanoyl-CoA  (cytosol)
   KEGG R03858; MetaNetX MNXR95201

11. rxn07681 (rxn07681_c0), EC 2.3.1.9, 2.3.1.16
   Acetyl-CoA + OPC6-CoA ⇌ CoA + 3-Oxo-OPC8-CoA  (cytosol)
   KEGG R07891; MetaNetX MNXR111474

12. rxn07685 (rxn07685_c0), EC 2.3.1.9, 2.3.1.16
   Acetyl-CoA + OPC4-CoA ⇌ CoA + 3-Oxo-OPC6-CoA  (cytosol)
   KEGG R07895; MetaNetX MNXR111478

13. rxn07689 (rxn07689_c0), EC 2.3.1.9, 2.3.1.16
   Acetyl-CoA + (+)-7-Isojasmonic acid CoA ⇌ CoA + 3-Oxo-OPC4-CoA  (cytosol)
   KEGG R07899; MetaNetX MNXR111482

14. rxn07727 (rxn07727_c0), EC 2.3.1.9, 2.3.1.16
   Acetyl-CoA + (4Z,7Z,10Z,13Z,16Z,19Z)-Docosahexaenoyl-CoA ⇌ CoA + (6Z,9Z,12Z,15Z,18Z,21Z)-3-Oxotetracosahexa-6,9,12,15,18,21-enoyl-CoA  (cytosol)
   KEGG R07937; MetaNetX MNXR111520

15. rxn07743 (rxn07743_c0), EC 2.3.1.9, 2.3.1.16
   Acetyl-CoA + (4Z,7Z,10Z,13Z,16Z)-Docosapentaenoyl-CoA ⇌ CoA + (6Z,9Z,12Z,15Z,18Z)-3-Oxotetracosapenta-6,9,12,15,18-enoyl-CoA  (cytosol)
   KEGG R07953; MetaNetX MNXR111536

16. 7-methyl-3-oxo-6-octenoyl-CoA:acetyl-CoA C-acyltransferase (rxn07880_c0), EC 2.3.1.9, 2.3.1.16
   CoA + 7-Methyl-3-oxo-6-octenoyl-CoA ⇌ Acetyl-CoA + 5-Methylhex-4-enoyl-CoA  (cytosol)
   KEGG R08091; MetaNetX MNXR111670

17. 3-methylcrotonyl-CoA:acetyl-CoA C-acyltransferase (rxn07884_c0), EC 2.3.1.9, 2.3.1.16
   CoA + 5-Methyl-3-oxo-4-hexenoyl-CoA ⇌ H+ + Acetyl-CoA + Dimethylacryloyl-CoA  (cytosol)
   KEGG R08095; MetaNetX MNXR111674

18. acetyl-CoA C-acyltransferase, putative / 3-ketoacyl-CoA thiolase, putative (rxn03288_c0), EC 2.3.1.9, 2.3.1.16
   CoA + 3alpha,7alpha-Dihydroxy-5beta-24-oxocholestanoyl-CoA → Propionyl-CoA + Chenodeoxyglycocholoyl-CoA  (cytosol)

19. 3-ketoacyl-CoA thiolase (rxn08767_c0), EC 2.3.1.9, 2.3.1.16
   CoA + 3-Oxostearoyl-CoA → H+ + Acetyl-CoA + Palmitoyl-CoA  (cytosol)